A KEGG organism pathway
Organism: Citrobacter sp. TSA-1 (Prokaryotes > Bacteria > Enterobacteria > Citrobacter)
Projected from a reference pathway through KEGG orthologs, so not all of it need apply to this organism.

## Reactions
* 3-Hydroxyanthranilate => Cinnavalininate. 2 3-Hydroxyanthranilate + 4 Oxygen <=> Cinnavalininate + 2 Superoxide + 2 Hydrogen peroxide + 2 H+ (R02670, EC 1.11.1.21, 1.11.1.6). Catalysed by catalase: katE (HF677_013250); catalase-peroxidase: katG (HF677_022595).
* Indolepyruvate => Indole-3-acetaldehyde. Indolepyruvate <=> Indole-3-acetaldehyde + CO2 (R01974, EC 4.1.1.74). Catalysed by indolepyruvate decarboxylase: HF677_007055.
* 2-Oxoadipate => Glutaryl-CoA. 2-Oxoadipate + CoA + NAD+ <=> Glutaryl-CoA + CO2 + NADH + H+ (R01933, EC 1.2.1.-). Catalysed by dihydrolipoyl dehydrogenase: lpdA (HF677_019335); 2-oxoglutarate dehydrogenase E2 component (dihydrolipoamide succinyltransferase): odhB (HF677_016290).
* Crotonoyl-CoA => (S)-3-Hydroxybutanoyl-CoA. (S)-3-Hydroxybutanoyl-CoA <=> Crotonoyl-CoA + H2O (R03026, EC 4.2.1.17). Catalysed by 3-hydroxyacyl-CoA dehydrogenase / enoyl-CoA hydratase / 3-hydroxybutyryl-CoA epimerase: fadJ (HF677_007215); 3-hydroxyacyl-CoA dehydrogenase / enoyl-CoA hydratase / 3-hydroxybutyryl-CoA epimerase / enoyl-CoA isomerase: fadB (HF677_024645).
* (S)-3-Hydroxybutanoyl-CoA => Acetoacetyl-CoA. (S)-3-Hydroxybutanoyl-CoA + NAD+ <=> Acetoacetyl-CoA + NADH + H+ (R01975, EC 1.1.1.35). Catalysed by 3-hydroxyacyl-CoA dehydrogenase / enoyl-CoA hydratase / 3-hydroxybutyryl-CoA epimerase: fadJ; 3-hydroxyacyl-CoA dehydrogenase / enoyl-CoA hydratase / 3-hydroxybutyryl-CoA epimerase / enoyl-CoA isomerase: fadB.
* Acetoacetyl-CoA => Acetyl-CoA. 2 Acetyl-CoA <=> CoA + Acetoacetyl-CoA (R00238, EC 2.3.1.9). Catalysed by acetyl-CoA C-acetyltransferase: HF677_004355, HF677_007930, HF677_011850.

This pathway is Tryptophan metabolism - Citrobacter sp. TSA-1.
KEGG pathway cib00380
Class: Metabolism > Amino acid metabolism
